Organism: Cloacibacillus porcorum. Proteins placed by automatic annotation (unreviewed entries).

Sub-pathway: XMP from IMP
Step 1 of 1: IMP dehydrogenase (EC 1.1.1.205). Genes: guaB (BED41_09285, A0A1B2I5K4)
  IMP + NAD(+) + H2O = XMP + NADH + H(+) [RHEA:11708]

Pathway: XMP biosynthesis via de novo pathway (purine metabolism) in Cloacibacillus porcorum.
